Murein Recycling in Coprobacter secundus 177
Subsystem of EMBL GEMs Coprobacter secundus 177, a genome-scale metabolic model of Coprobacter secundus 177. It holds 27 reactions and 16 genes.
The model file names no subsystems; reactions are grouped by the subsystem or pathway that their identifiers have in BiGG, VMH, KEGG or MetaCyc, so a group may be only a fragment of its pathway.

1. Murein D,D-endopeptidase (murein5px4p) (periplasm)
   H2O + Two disacharide linked murein units, pentapeptide crosslinked tetrapeptide (A2pm->D-ala) (middle of chain) → Two linked disacharide pentapeptide and tetrapeptide murein units (uncrosslinked, middle of chain)  (periplasm)
   Genes: WP_044230446.1

2. Murein D,D-endopeptidase (murein4px4px4p) (periplasm)
   H2O + Three disacharide linked murein units (tetrapeptide crosslinked tetrapeptide (A2pm->D-ala) & tetrapeptide corsslinked tetrapeptide (A2pm->D-ala)) (middle of chain) → Three disacharide linked murein units (tetrapeptide crosslinked tetrapeptide (A2pm->D-ala), one uncrosslinked tetrapaptide) (middle of chain)  (periplasm)
   Genes: WP_044230446.1

3. Murein lytic transglycosylase (murein4px4p4p) (periplasm)
   Three disacharide linked murein units (tetrapeptide crosslinked tetrapeptide (A2pm->D-ala), one uncrosslinked tetrapaptide) (middle of chain) → N-Acetyl-D-glucosamine(anhydrous)N-Acetylmuramyl-tetrapeptide + Two disacharide linked murein units, tetrapeptide corsslinked tetrapeptide (A2pm->D-ala) (middle of chain)  (periplasm)
   Genes: WP_044228467.1 or WP_082002349.1

4. N-Acetyl-D-glucosamine(anhydrous)N-Acetylmuramyl-tetrapeptide amidase (periplasm)
   N-Acetyl-D-glucosamine(anhydrous)N-Acetylmuramyl-tetrapeptide + H2O → L-alanine-D-glutamate-meso-2,6-diaminoheptanedioate-D-alanine + N-Acetyl-D-glucosamine(anhydrous)N-Acetylmuramic acid  (periplasm)
   Genes: WP_044230973.1

5. Tetrapeptide (LalaDgluMdapDala) transport via ABC system (periplasm)
   ATP [cytosol] + H2O [cytosol] + L-alanine-D-glutamate-meso-2,6-diaminoheptanedioate-D-alanine [periplasm] → L-alanine-D-glutamate-meso-2,6-diaminoheptanedioate-D-alanine [cytosol] + ADP [cytosol] + H+ [cytosol] + Phosphate [cytosol]

6. Tetrapeptide L,D-carboxypeptidase
   L-alanine-D-glutamate-meso-2,6-diaminoheptanedioate-D-alanine + H2O → L-alanine-D-glutamate-meso-2,6-diaminoheptanedioate + D-Alanine  (cytosol)
   Genes: WP_044230441.1

7. L-alanyl-gamma-D-glutamyl-meso-diaminopimelate hydrolase
   L-alanine-D-glutamate-meso-2,6-diaminoheptanedioate + H2O → Meso-2,6-Diaminoheptanedioate + L-alanine-D-glutamate  (cytosol)

8. L-alanyl-gamma-glutamate epimerase, EC 5.1.1.20
   L-alanine-D-glutamate ⇌ L-alanine-L-glutamate  (cytosol)
   Genes: WP_044225389.1

9. L-alanyl-gamma-L-glutamate peptidase, EC 3.4.13.18
   L-alanine-L-glutamate + H2O → L-Alanine + L-Glutamate  (cytosol)
   Genes: WP_021930545.1 or WP_044224364.1

10. GlcNAc-anhMurNAc transport in via proton symport (periplasm)
   N-Acetyl-D-glucosamine(anhydrous)N-Acetylmuramic acid [periplasm] + H+ [periplasm] → N-Acetyl-D-glucosamine(anhydrous)N-Acetylmuramic acid [cytosol] + H+ [cytosol]
   Genes: WP_044226020.1

11. N-Acetyl-D-glucosamine(anhydrous)N-Acetylmuramyl beta -1,4-N-acetylglucosaminidase
   N-Acetyl-D-glucosamine(anhydrous)N-Acetylmuramic acid + H2O → N-Acetyl-D-glucosamine + 1,6-anhydrous-N-Acetylmuramate  (cytosol)

12. N-acetylglucosamine kinase, EC 2.7.1.59
   N-Acetyl-D-glucosamine + ATP → N-Acetyl-D-glucosamine 6-phosphate + ADP + H+  (cytosol)

13. 1,6-anhydrous-N-Acetylmuramate kinase
   1,6-anhydrous-N-Acetylmuramate + ATP + H2O → N-acetylmuramate 6-phosphate + ADP + H+  (cytosol)

14. GlcNAc-anhMurNAc tetrapeptide transport in via proton symport (periplasm)
   N-Acetyl-D-glucosamine(anhydrous)N-Acetylmuramyl-tetrapeptide [periplasm] + H+ [periplasm] → N-Acetyl-D-glucosamine(anhydrous)N-Acetylmuramyl-tetrapeptide [cytosol] + H+ [cytosol]
   Genes: WP_044226020.1

15. N-Acetyl-D-glucosamine(anhydrous)N-Acetylmuramyl-tetrapeptide amidase
   N-Acetyl-D-glucosamine(anhydrous)N-Acetylmuramyl-tetrapeptide + H2O → L-alanine-D-glutamate-meso-2,6-diaminoheptanedioate-D-alanine + N-Acetyl-D-glucosamine(anhydrous)N-Acetylmuramic acid  (cytosol)
   Genes: WP_044230973.1

16. N-Acetyl-D-glucosamine(anhydrous)N-Acetylmuramyl-tetrapeptide L,D-carboxypeptidase
   N-Acetyl-D-glucosamine(anhydrous)N-Acetylmuramyl-tetrapeptide + H2O → D-Alanine + N-Acetyl-D-glucosamine(anhydrous)N-Acetylmuramyl-tripeptide  (cytosol)
   Genes: WP_044230441.1

17. N-Acetyl-D-glucosamine(anhydrous)N-Acetylmuramyl-tripeptide amidase
   N-Acetyl-D-glucosamine(anhydrous)N-Acetylmuramyl-tripeptide + H2O → L-alanine-D-glutamate-meso-2,6-diaminoheptanedioate + N-Acetyl-D-glucosamine(anhydrous)N-Acetylmuramic acid  (cytosol)
   Genes: WP_044230973.1

18. N-Acetyl-D-glucosamine(anhydrous)N-Acetylmuramyl-tetrapeptide beta -1,4-N-acetylglucosaminidase
   N-Acetyl-D-glucosamine(anhydrous)N-Acetylmuramyl-tetrapeptide + H2O → N-Acetyl-D-glucosamine + 1,6-anhydrous-N-Acetylmuramyl-tetrapeptide  (cytosol)

19. Anhydrous-N-Acetylmuramyl-tetrapeptide amidase
   1,6-anhydrous-N-Acetylmuramyl-tetrapeptide + H2O → L-alanine-D-glutamate-meso-2,6-diaminoheptanedioate-D-alanine + 1,6-anhydrous-N-Acetylmuramate  (cytosol)
   Genes: WP_044230973.1

20. Anhydrous-N-Acetylmuramyl-tetrapeptide L,D-carboxypeptidase
   1,6-anhydrous-N-Acetylmuramyl-tetrapeptide + H2O → D-Alanine + 1,6-anhydrous-N-Acetylmuramyl-tripeptide  (cytosol)
   Genes: WP_044230441.1

21. Anhydrous-N-Acetylmuramyl-tripeptide amidase
   1,6-anhydrous-N-Acetylmuramyl-tripeptide + H2O → L-alanine-D-glutamate-meso-2,6-diaminoheptanedioate + 1,6-anhydrous-N-Acetylmuramate  (cytosol)
   Genes: WP_044230973.1

22. Murein D,D-endopeptidase (murein4px4p) (periplasm)
   H2O + Two disacharide linked murein units, tetrapeptide corsslinked tetrapeptide (A2pm->D-ala) (middle of chain) → Two linked disacharide tetrapeptide murein units (uncrosslinked, middle of chain)  (periplasm)
   Genes: WP_044230446.1

23. Murein lytic transglycosylase (murein4p4p) (periplasm)
   Two linked disacharide tetrapeptide murein units (uncrosslinked, middle of chain) → 2 N-Acetyl-D-glucosamine(anhydrous)N-Acetylmuramyl-tetrapeptide  (periplasm)
   Genes: WP_044228467.1 or WP_082002349.1

24. Murein L,D-endopeptidase (murein5px3p) (periplasm)
   H2O + Two disacharide linked murein units, pentapeptide corsslinked tripeptide (A2pm->A2pm) (middle of chain) → Two linked disacharide pentapeptide and tripeptide murein units (uncrosslinked, middle of chain)  (periplasm)
   Genes: WP_044229573.1 or WP_044230184.1 or WP_044230607.1 or WP_044231015.1 or WP_052431488.1 or WP_082002337.1 or WP_087880317.1

25. Murein lytic transglycosylase (murein4p3p) (periplasm)
   Two linked disacharide tetrapeptide and tripeptide murein units (uncrosslinked, middle of chain) → N-Acetyl-D-glucosamine(anhydrous)N-Acetylmuramyl-tripeptide + N-Acetyl-D-glucosamine(anhydrous)N-Acetylmuramyl-tetrapeptide  (periplasm)
   Genes: WP_044228467.1 or WP_082002349.1

26. GlcNAc-anhMurNAc tripeptide transport in via proton symport (periplasm)
   N-Acetyl-D-glucosamine(anhydrous)N-Acetylmuramyl-tripeptide [periplasm] + H+ [periplasm] → N-Acetyl-D-glucosamine(anhydrous)N-Acetylmuramyl-tripeptide [cytosol] + H+ [cytosol]
   Genes: WP_044226020.1

27. Murein lytic transglycosylase (murein3p3p) (periplasm)
   Two linked disacharide tripeptide murein units (uncrosslinked, middle of chain) → 2 N-Acetyl-D-glucosamine(anhydrous)N-Acetylmuramyl-tripeptide  (periplasm)
   Genes: WP_044228467.1 or WP_082002349.1

Genes: WP_044230441.1, WP_044230973.1, WP_044226020.1, WP_044225389.1, WP_021930545.1, WP_044224364.1, WP_044230446.1, WP_044229573.1, WP_044230184.1, WP_044230607.1, WP_044231015.1, WP_052431488.1, WP_082002337.1, WP_087880317.1, WP_044228467.1, WP_082002349.1